GDP-L-fucose biosynthesis via de novo pathway in Clostridium sartagoforme AAU1

Class: Nucleotide-sugar biosynthesis. Proteins placed by automatic annotation (unreviewed entries).

Sub-pathway: GDP-L-fucose from GDP-alpha-D-mannose
Step 2 of 2: GDP-L-fucose synthase (EC 1.1.1.271). Genes: fcl (A500_00130, R9CFY8)
  GDP-beta-L-fucose + NADP(+) = GDP-4-dehydro-alpha-D-rhamnose + NADPH + H(+) [RHEA:18885]
